EMBL GEMs Idiomarina piscisalsi 10PY1A: Glycerophospholipid metabolism
Organism: Idiomarina piscisalsi 10PY1A
169 reactions and 17 genes.
The model file names no subsystems; reactions are grouped by the subsystem or pathway that their identifiers have in BiGG, VMH, KEGG or MetaCyc, so a group may be only a fragment of its pathway.

reaction | equation | compartment | EC | gene rule | PMID
Acyl-(acyl carrier protein):phosphate acyltransferase (C12:0) | Dodecanoyl-ACP (n-C12:0ACP) + H+ + Phosphate -> Acyl carrier protein + Dodecanoly-phosphate (n-C12:0) | cytosol | - | WP_088768126.1 and WP_088768130.1 | -
Acyl-phosphate:glycerol-3-phosphate acyltransferase (C12:0) | Dodecanoly-phosphate (n-C12:0) + Glycerol 3-phosphate -> 1-dodecanoyl-sn-glycerol 3-phosphate + H+ + Phosphate | cytosol | - | WP_088767647.1 | -
1-tetradecanoyl-sn-glycerol 3-phosphate O-acyltransferase (n-C12:0) | 1-dodecanoyl-sn-glycerol 3-phosphate + Dodecanoyl-ACP (n-C12:0ACP) -> Acyl carrier protein + 1,2-didodecanoyl-sn-glycerol 3-phosphate | cytosol | 2.3.1.51 | WP_088767513.1 or WP_088767660.1 | -
CDP-diacylglycerol synthetase (n-C12:0) | CTP + H+ + 1,2-didodecanoyl-sn-glycerol 3-phosphate -> CDP-1,2-didodecanoylglycerol + Diphosphate | cytosol | 2.7.7.41 | WP_088768398.1 | -
Phosphatidylglycerol synthase (n-C12:0) | CDP-1,2-didodecanoylglycerol + Glycerol 3-phosphate -> CMP + H+ + Phosphatidylglycerophosphate (didodecanoyl, n-C12:0) | cytosol | 2.7.8.5 | WP_088768221.1 | -
Phosphatidylglycerol phosphate phosphatase (n-C14:0) | H2O + Phosphatidylglycerophosphate (didodecanoyl, n-C12:0) -> Phosphatidylglycerol (didodecanoyl, n-C12:0) + Phosphate | cytosol | 3.1.3.27 | WP_088767516.1 | -
Phosphatidylserine syntase (n-C12:0) | CDP-1,2-didodecanoylglycerol + L-Serine -> CMP + H+ + Phosphatidylserine (didodecanoyl, n-C12:0) | cytosol | 2.7.8.8 | WP_088768706.1 | -
Phosphatidylserine decarboxylase (n-C12:0) | H+ + Phosphatidylserine (didodecanoyl, n-C12:0) -> CO2 + Phosphatidylethanolamine (didodecanoyl, n-C12:0) | cytosol | 4.1.1.65 | WP_088769327.1 | -
Phosphatidate phosphatase (n-C12:0) | H2O + 1,2-didodecanoyl-sn-glycerol 3-phosphate -> 1,2-Diacyl-sn-glycerol (didodecanoyl, n-C12:0) + Phosphate | cytosol | - | - | -
Diacylglycerol kinase (n-C12:0) | 1,2-Diacyl-sn-glycerol (didodecanoyl, n-C12:0) + ATP -> ADP + H+ + 1,2-didodecanoyl-sn-glycerol 3-phosphate | cytosol | - | WP_088767910.1 | -
Acyl-(acyl carrier protein):phosphate acyltransferase (C14:0) | H+ + Myristoyl-ACP (n-C14:0ACP) + Phosphate -> Acyl carrier protein + Tetradecanoyl-phosphate (n-C14:0) | cytosol | - | WP_088768126.1 and WP_088768130.1 | -
Acyl-phosphate:glycerol-3-phosphate acyltransferase (C14:0) | Glycerol 3-phosphate + Tetradecanoyl-phosphate (n-C14:0) -> 1-tetradecanoyl-sn-glycerol 3-phosphate + H+ + Phosphate | cytosol | - | WP_088767647.1 | -
1-tetradecanoyl-sn-glycerol 3-phosphate O-acyltransferase (n-C14:0) | 1-tetradecanoyl-sn-glycerol 3-phosphate + Myristoyl-ACP (n-C14:0ACP) -> Acyl carrier protein + 1,2-ditetradecanoyl-sn-glycerol 3-phosphate | cytosol | 2.3.1.51 | WP_088767513.1 or WP_088767660.1 | -
CDP-diacylglycerol synthetase (n-C14:0) | CTP + H+ + 1,2-ditetradecanoyl-sn-glycerol 3-phosphate -> CDP-1,2-ditetradecanoylglycerol + Diphosphate | cytosol | 2.7.7.41 | WP_088768398.1 | -
Phosphatidylglycerol synthase (n-C14:0) | CDP-1,2-ditetradecanoylglycerol + Glycerol 3-phosphate -> CMP + H+ + Phosphatidylglycerophosphate (ditetradecanoyl, n-C14:0) | cytosol | - | WP_088768221.1 | -
Phosphatidylglycerol phosphate phosphatase (n-C14:0) | H2O + Phosphatidylglycerophosphate (ditetradecanoyl, n-C14:0) -> Phosphatidylglycerol (ditetradecanoyl, n-C14:0) + Phosphate | cytosol | - | WP_088767516.1 | -
Phosphatidylserine syntase (n-C14:0) | CDP-1,2-ditetradecanoylglycerol + L-Serine -> CMP + H+ + Phosphatidylserine (ditetradecanoyl, n-C14:0) | cytosol | - | - | -
Phosphatidylserine decarboxylase (n-C14:0) | H+ + Phosphatidylserine (ditetradecanoyl, n-C14:0) -> CO2 + Phosphatidylethanolamine (ditetradecanoyl, n-C14:0) | cytosol | - | WP_088769327.1 | -
Phosphatidate phosphatase (n-C14:0) | H2O + 1,2-ditetradecanoyl-sn-glycerol 3-phosphate -> 1,2-Diacyl-sn-glycerol (ditetradecanoyl, n-C14:0) + Phosphate | cytosol | - | - | -
Diacylglycerol kinase (n-C14:0) | 1,2-Diacyl-sn-glycerol (ditetradecanoyl, n-C14:0) + ATP -> ADP + H+ + 1,2-ditetradecanoyl-sn-glycerol 3-phosphate | cytosol | - | WP_088767910.1 | -
Acyl-(acyl carrier protein):phosphate acyltransferase (C14:1) | H+ + Phosphate + Cis-tetradec-7-enoyl-[acyl-carrier protein] (n-C14:1) -> Acyl carrier protein + Tetradecanoyl-phosphate (n-C14:1) | cytosol | - | WP_088768126.1 and WP_088768130.1 | -
Acyl-phosphate:glycerol-3-phosphate acyltransferase (C14:1) | Glycerol 3-phosphate + Tetradecanoyl-phosphate (n-C14:1) -> 1-tetradec-7-enoyl-sn-glycerol 3-phosphate + H+ + Phosphate | cytosol | - | WP_088767647.1 | -
1-tetradec-7-enoyl-sn-glycerol 3-phosphate O-acyltransferase (n-C14:1) | 1-tetradec-7-enoyl-sn-glycerol 3-phosphate + Cis-tetradec-7-enoyl-[acyl-carrier protein] (n-C14:1) -> Acyl carrier protein + 1,2-ditetradec-7-enoyl-sn-glycerol 3-phosphate | cytosol | 2.3.1.51 | WP_088767660.1 | -
CDP-diacylglycerol synthetase (n-C14:1) | CTP + H+ + 1,2-ditetradec-7-enoyl-sn-glycerol 3-phosphate -> CDP-1,2-ditetradec-7-enoylglycerol + Diphosphate | cytosol | 2.7.7.41 | WP_088768398.1 | -
Phosphatidylglycerol synthase (n-C14:1) | CDP-1,2-ditetradec-7-enoylglycerol + Glycerol 3-phosphate -> CMP + H+ + Phosphatidylglycerophosphate (ditetradec-7-enoyl, n-C14:1) | cytosol | - | WP_088768221.1 | -
Phosphatidylglycerol phosphate phosphatase (n-C14:1) | H2O + Phosphatidylglycerophosphate (ditetradec-7-enoyl, n-C14:1) -> Phosphatidylglycerol (ditetradec-7-enoyl, n-C14:1) + Phosphate | cytosol | - | WP_088767516.1 | -
Phosphatidylserine syntase (n-C14:1) | CDP-1,2-ditetradec-7-enoylglycerol + L-Serine -> CMP + H+ + Phosphatidylserine (ditetradec-7-enoyl, n-C14:1) | cytosol | - | - | -
Phosphatidylserine decarboxylase (n-C14:1) | H+ + Phosphatidylserine (ditetradec-7-enoyl, n-C14:1) -> CO2 + Phosphatidylethanolamine (ditetradec-7-enoyl, n-C14:1) | cytosol | - | WP_088769327.1 | -
Phosphatidate phosphatase (n-C14:1) | H2O + 1,2-ditetradec-7-enoyl-sn-glycerol 3-phosphate -> 1,2-Diacyl-sn-glycerol (ditetradec-7-enoyl, n-C14:1) + Phosphate | cytosol | - | - | -
Diacylglycerol kinase (n-C14:1) | 1,2-Diacyl-sn-glycerol (ditetradec-7-enoyl, n-C14:1) + ATP -> ADP + H+ + 1,2-ditetradec-7-enoyl-sn-glycerol 3-phosphate | cytosol | - | WP_088767910.1 | -
Acyl-(acyl carrier protein):phosphate acyltransferase (C16:0) | H+ + Palmitoyl-ACP (n-C16:0ACP) + Phosphate -> Acyl carrier protein + Hexadecanoyl-phosphate (n-C16:0) | cytosol | - | WP_088768126.1 and WP_088768130.1 | -
Acyl-phosphate:glycerol-3-phosphate acyltransferase (C16:0) | Glycerol 3-phosphate + Hexadecanoyl-phosphate (n-C16:0) -> 1-hexadecanoyl-sn-glycerol 3-phosphate + H+ + Phosphate | cytosol | - | WP_088767647.1 | -
1-hexadecanoyl-sn-glycerol 3-phosphate O-acyltransferase (n-C16:0) | 1-hexadecanoyl-sn-glycerol 3-phosphate + Palmitoyl-ACP (n-C16:0ACP) -> Acyl carrier protein + 1,2-dihexadecanoyl-sn-glycerol 3-phosphate | cytosol | 2.3.1.51 | WP_088767513.1 or WP_088767660.1 | -
CDP-diacylglycerol synthetase (n-C16:0) | CTP + H+ + 1,2-dihexadecanoyl-sn-glycerol 3-phosphate -> CDP-1,2-dihexadecanoylglycerol + Diphosphate | cytosol | 2.7.7.41 | WP_088768398.1 | -
CDPPT160 | CDP-1,2-dihexadecanoylglycerol + Myo-Inositol -> CMP + H+ + Phosphatidyl 1D myo inositol | cytosol | - | - | -
Phosphatidylglycerol synthase (n-C16:0) | CDP-1,2-dihexadecanoylglycerol + Glycerol 3-phosphate -> CMP + H+ + Phosphatidylglycerophosphate (dihexadecanoyl, n-C16:0) | cytosol | 2.7.8.5 | WP_088768221.1 | -
Phosphatidylglycerol phosphate phosphatase (n-C16:0) | H2O + Phosphatidylglycerophosphate (dihexadecanoyl, n-C16:0) -> Phosphatidylglycerol (dihexadecanoyl, n-C16:0) + Phosphate | cytosol | 3.1.3.27 | WP_088767516.1 | -
Phosphatidylserine syntase (n-C16:0) | CDP-1,2-dihexadecanoylglycerol + L-Serine -> CMP + H+ + Phosphatidylserine (dihexadecanoyl, n-C16:0) | cytosol | 2.7.8.8 | WP_088768706.1 | -
Phosphatidylserine decarboxylase (n-C16:0) | H+ + Phosphatidylserine (dihexadecanoyl, n-C16:0) -> CO2 + Phosphatidylethanolamine (dihexadecanoyl, n-C16:0) | cytosol | 4.1.1.65 | WP_088769327.1 | -
Acyl-(acyl carrier protein):phosphate acyltransferase (C16:1) | H+ + Cis-hexadec-9-enoyl-[acyl-carrier protein] (n-C16:1) + Phosphate -> Acyl carrier protein + Hexadecanoyl-phosphate (n-C16:1) | cytosol | - | WP_088768126.1 and WP_088768130.1 | -
Acyl-phosphate:glycerol-3-phosphate acyltransferase (C16:1) | Glycerol 3-phosphate + Hexadecanoyl-phosphate (n-C16:1) -> 1-hexadec-9-enoyl-sn-glycerol 3-phosphate + H+ + Phosphate | cytosol | - | WP_088767647.1 | -
1-hexadec-7-enoyl-sn-glycerol 3-phosphate O-acyltransferase (n-C16:1) | 1-hexadec-9-enoyl-sn-glycerol 3-phosphate + Cis-hexadec-9-enoyl-[acyl-carrier protein] (n-C16:1) -> Acyl carrier protein + 1,2-dihexadec-9-enoyl-sn-glycerol 3-phosphate | cytosol | 2.3.1.51 | WP_088767513.1 or WP_088767660.1 | -
CDP-diacylglycerol synthetase (n-C16:1) | CTP + H+ + 1,2-dihexadec-9-enoyl-sn-glycerol 3-phosphate -> CDP-1,2-dihexadec-9-enoylglycerol + Diphosphate | cytosol | 2.7.7.41 | WP_088768398.1 | -
Phosphatidylglycerol synthase (n-C16:1) | CDP-1,2-dihexadec-9-enoylglycerol + Glycerol 3-phosphate -> CMP + H+ + Phosphatidylglycerophosphate (dihexadec-9-enoyl, n-C16:1) | cytosol | 2.7.8.5 | WP_088768221.1 | -
Phosphatidylglycerol phosphate phosphatase (n-C16:1) | H2O + Phosphatidylglycerophosphate (dihexadec-9-enoyl, n-C16:1) -> Phosphatidylglycerol (dihexadec-9-enoyl, n-C16:1) + Phosphate | cytosol | 3.1.3.27 | WP_088767516.1 | -
Phosphatidylserine syntase (n-C16:1) | CDP-1,2-dihexadec-9-enoylglycerol + L-Serine -> CMP + H+ + Phosphatidylserine (dihexadec-9-enoyl, n-C16:1) | cytosol | 2.7.8.8 | WP_088768706.1 | -
Phosphatidylserine decarboxylase (n-C16:1) | H+ + Phosphatidylserine (dihexadec-9-enoyl, n-C16:1) -> CO2 + Phosphatidylethanolamine (dihexadec-9enoyl, n-C16:1) | cytosol | 4.1.1.65 | WP_088769327.1 | -
Phosphatidate phosphatase (n-C16:1) | H2O + 1,2-dihexadec-9-enoyl-sn-glycerol 3-phosphate -> 1,2-Diacyl-sn-glycerol (dihexadec-9-enoyl, n-C16:1) + Phosphate | cytosol | - | - | -
Diacylglycerol kinase (n-C16:1) | 1,2-Diacyl-sn-glycerol (dihexadec-9-enoyl, n-C16:1) + ATP -> ADP + H+ + 1,2-dihexadec-9-enoyl-sn-glycerol 3-phosphate | cytosol | - | WP_088767910.1 | -
Acyl-(acyl carrier protein):phosphate acyltransferase (C18:0) | H+ + Octadecanoyl-ACP (n-C18:0ACP) + Phosphate -> Acyl carrier protein + Octadecanoyl-phosphate (n-C18:0) | cytosol | - | WP_088768126.1 and WP_088768130.1 | -
Acyl-phosphate:glycerol-3-phosphate acyltransferase (C18:0) | Glycerol 3-phosphate + Octadecanoyl-phosphate (n-C18:0) -> 1-octadecanoyl-sn-glycerol 3-phosphate + H+ + Phosphate | cytosol | - | WP_088767647.1 | -
1-octadecanoyl-sn-glycerol 3-phosphate O-acyltransferase (n-C18:0) | 1-octadecanoyl-sn-glycerol 3-phosphate + Octadecanoyl-ACP (n-C18:0ACP) -> Acyl carrier protein + 1,2-dioctadecanoyl-sn-glycerol 3-phosphate | cytosol | 2.3.1.51 | WP_088767513.1 or WP_088767660.1 | -
CDP-diacylglycerol synthetase (n-C18:0) | CTP + H+ + 1,2-dioctadecanoyl-sn-glycerol 3-phosphate -> CDP-1,2-dioctadecanoylglycerol + Diphosphate | cytosol | 2.7.7.41 | WP_088768398.1 | -
Phosphatidylglycerol synthase (n-C18:0) | CDP-1,2-dioctadecanoylglycerol + Glycerol 3-phosphate -> CMP + H+ + Phosphatidylglycerophosphate (dioctadecanoyl, n-C18:0) | cytosol | 2.7.8.5 | WP_088768221.1 | -
Phosphatidylglycerol phosphate phosphatase (n-C18:0) | H2O + Phosphatidylglycerophosphate (dioctadecanoyl, n-C18:0) -> Phosphatidylglycerol (dioctadecanoyl, n-C18:0) + Phosphate | cytosol | 3.1.3.27 | WP_088767516.1 | -
Phosphatidylserine syntase (n-C18:0) | CDP-1,2-dioctadecanoylglycerol + L-Serine -> CMP + H+ + Phosphatidylserine (dioctadecanoyl, n-C18:0) | cytosol | 2.7.8.8 | WP_088768706.1 | -
Phosphatidylserine decarboxylase (n-C18:0) | H+ + Phosphatidylserine (dioctadecanoyl, n-C18:0) -> CO2 + Phosphatidylethanolamine (dioctadecanoyl, n-C18:0) | cytosol | 4.1.1.65 | WP_088769327.1 | -
Phosphatidate phosphatase (n-C18:0) | H2O + 1,2-dioctadecanoyl-sn-glycerol 3-phosphate -> 1,2-Diacyl-sn-glycerol (dioctadecanoyl, n-C18:0) + Phosphate | cytosol | - | - | -
Diacylglycerol kinase (n-C18:0) | 1,2-Diacyl-sn-glycerol (dioctadecanoyl, n-C18:0) + ATP -> ADP + H+ + 1,2-dioctadecanoyl-sn-glycerol 3-phosphate | cytosol | - | WP_088767910.1 | -
Acyl-(acyl carrier protein):phosphate acyltransferase (C18:1) | H+ + Cis-octadec-11-enoyl-[acyl-carrier protein] (n-C18:1) + Phosphate -> Acyl carrier protein + Octadecanoyl-phosphate (n-C18:1) | cytosol | - | WP_088768126.1 and WP_088768130.1 | -
Acyl-phosphate:glycerol-3-phosphate acyltransferase (C18:1) | Glycerol 3-phosphate + Octadecanoyl-phosphate (n-C18:1) -> 1-octadec-11-enoyl-sn-glycerol 3-phosphate + H+ + Phosphate | cytosol | - | WP_088767647.1 | -
1-octadec-7-enoyl-sn-glycerol 3-phosphate O-acyltransferase (n-C18:1) | 1-octadec-11-enoyl-sn-glycerol 3-phosphate + Cis-octadec-11-enoyl-[acyl-carrier protein] (n-C18:1) -> Acyl carrier protein + 1,2-dioctadec-11-enoyl-sn-glycerol 3-phosphate | cytosol | 2.3.1.51 | WP_088767513.1 or WP_088767660.1 | -
CDP-diacylglycerol synthetase (n-C18:1) | CTP + H+ + 1,2-dioctadec-11-enoyl-sn-glycerol 3-phosphate -> CDP-1,2-dioctadec-11-enoylglycerol + Diphosphate | cytosol | 2.7.7.41 | WP_088768398.1 | -
Phosphatidylglycerol synthase (n-C18:1) | CDP-1,2-dioctadec-11-enoylglycerol + Glycerol 3-phosphate -> CMP + H+ + Phosphatidylglycerophosphate (dioctadec-11-enoyl, n-C18:1) | cytosol | 2.7.8.5 | WP_088768221.1 | -
Phosphatidylglycerol phosphate phosphatase (n-C18:1) | H2O + Phosphatidylglycerophosphate (dioctadec-11-enoyl, n-C18:1) -> Phosphatidylglycerol (dioctadec-11-enoyl, n-C18:1) + Phosphate | cytosol | 3.1.3.27 | WP_088767516.1 | -
Phosphatidylserine syntase (n-C18:1) | CDP-1,2-dioctadec-11-enoylglycerol + L-Serine -> CMP + H+ + Phosphatidylserine (dioctadec-11-enoyl, n-C18:1) | cytosol | 2.7.8.8 | WP_088768706.1 | -
Phosphatidylserine decarboxylase (n-C18:1) | H+ + Phosphatidylserine (dioctadec-11-enoyl, n-C18:1) -> CO2 + Phosphatidylethanolamine (dioctadec-11-enoyl, n-C18:1) | cytosol | 4.1.1.65 | WP_088769327.1 | -
Phosphatidate phosphatase (n-C18:1) | H2O + 1,2-dioctadec-11-enoyl-sn-glycerol 3-phosphate -> 1,2-Diacyl-sn-glycerol (dioctadec-11-enoyl, n-C18:1) + Phosphate | cytosol | - | - | -
Diacylglycerol kinase (n-C18:1) | 1,2-Diacyl-sn-glycerol (dioctadec-11-enoyl, n-C18:1) + ATP -> ADP + H+ + 1,2-dioctadec-11-enoyl-sn-glycerol 3-phosphate | cytosol | - | WP_088767910.1 | -
Diacylglycerol kinase (n-C16:0) | 1,2-Diacyl-sn-glycerol (dihexadecanoyl, n-C16:0) + ATP -> ADP + H+ + 1,2-dihexadecanoyl-sn-glycerol 3-phosphate | cytosol | 2.7.1.107 | WP_088767910.1 | -
Glycerol-3-phosphate dehydrogenase (NADP) | Dihydroxyacetone phosphate + H+ + NADPH -> Glycerol 3-phosphate + NADP+ | cytosol | 1.1.1.94 | WP_088769140.1 | -
Glycerophosphodiester phosphodiesterase (Glycerophosphocholine) | Sn-Glycero-3-phosphocholine + H2O -> Choline + Glycerol 3-phosphate + H+ | periplasm | 3.1.4.46 | WP_088767497.1 | -
Glycerophosphodiester phosphodiesterase (Glycerophosphoserine) | Glycerophosphoserine + H2O -> Glycerol 3-phosphate + H+ + L-Serine | periplasm | 3.1.4.46 | WP_088767497.1 | -
Glycerophosphodiester phosphodiesterase (Glycerophosphoinositol) | Sn-Glycero-3-phospho-1-inositol + H2O -> Glycerol 3-phosphate + H+ + Myo-Inositol | periplasm | 3.1.4.44 | WP_088767497.1 | -
Lysophospholipase L2 (2-acylglycerophosphotidate, n-C12:0) | 2-dodecanoyl-sn-glycerol 3-phosphate + H2O -> Dodecanoate (n-C12:0) + Glycerol 3-phosphate + 2 H+ | cytosol | 3.1.1.5 | WP_088767260.1 | -
Lysophospholipase L2 (2-acylglycerophosphotidate, n-C14:0) | 2-tetradecanoyl-sn-glycerol 3-phosphate + H2O -> Glycerol 3-phosphate + 2 H+ + Tetradecanoate (n-C14:0) | cytosol | 3.1.1.5 | WP_088767260.1 | -
Lysophospholipase L2 (2-acylglycerophosphotidate, n-C14:1) | 2-tetradec-7-enoyl-sn-glycerol 3-phosphate + H2O -> Glycerol 3-phosphate + 2 H+ + Tetradecenoate (n-C14:1) | cytosol | 3.1.1.5 | WP_088767260.1 | -
Lysophospholipase L2 (2-acylglycerophosphotidate, n-C16:0) | 2-hexadecanoyl-sn-glycerol 3-phosphate + H2O -> Glycerol 3-phosphate + 2 H+ + Hexadecanoate (n-C16:0) | cytosol | 3.1.1.5 | WP_088767260.1 | -
Lysophospholipase L2 (2-acylglycerophosphotidate, n-C16:1) | 2-hexadec-9-enoyl-sn-glycerol 3-phosphate + H2O -> Glycerol 3-phosphate + 2 H+ + Hexadecenoate (n-C16:1) | cytosol | - | WP_088767260.1 | -
Lysophospholipase L2 (2-acylglycerophosphotidate, n-C18:0) | 2-octadecanoyl-sn-glycerol 3-phosphate + H2O -> Glycerol 3-phosphate + 2 H+ + Octadecanoate (n-C18:0) | cytosol | 3.1.1.5 | WP_088767260.1 | -
Lysophospholipase L2 (2-acylglycerophosphotidate, n-C18:1) | 2-octadec-11-enoyl-sn-glycerol 3-phosphate + H2O -> Glycerol 3-phosphate + 2 H+ + Octadecenoate (n-C18:1) | cytosol | - | WP_088767260.1 | -
Lysophospholipase L2 (2-acylglycerophosphoethanolamine, n-C12:0) | 2-Acyl-sn-glycero-3-phosphoethanolamine (n-C12:0) + H2O -> Dodecanoate (n-C12:0) + Sn-Glycero-3-phosphoethanolamine + H+ | cytosol | - | WP_088767260.1 | -
Glycerophosphodiester phosphodiesterase (Glycerophosphoethanolamine) | Sn-Glycero-3-phosphoethanolamine + H2O -> Ethanolamine + Glycerol 3-phosphate + H+ | cytosol | 3.1.4.46 | WP_088767378.1 or WP_088767497.1 | -
Lysophospholipase L2 (2-acylglycerophosphoethanolamine, n-C14:0) | 2-Acyl-sn-glycero-3-phosphoethanolamine (n-C14:0) + H2O -> Sn-Glycero-3-phosphoethanolamine + H+ + Tetradecanoate (n-C14:0) | cytosol | - | WP_088767260.1 | -
Lysophospholipase L2 (2-acylglycerophosphoethanolamine, n-C14:1) | 2-Acyl-sn-glycero-3-phosphoethanolamine (n-C14:1) + H2O -> Sn-Glycero-3-phosphoethanolamine + H+ + Tetradecenoate (n-C14:1) | cytosol | - | WP_088767260.1 | -
Lysophospholipase L2 (2-acylglycerophosphoethanolamine, n-C16:0) | 2-Acyl-sn-glycero-3-phosphoethanolamine (n-C16:0) + H2O -> Sn-Glycero-3-phosphoethanolamine + H+ + Hexadecanoate (n-C16:0) | cytosol | 3.1.1.5 | WP_088767260.1 | -
Lysophospholipase L2 (2-acylglycerophosphoethanolamine, n-C16:1) | 2-Acyl-sn-glycero-3-phosphoethanolamine (n-C16:1) + H2O -> Sn-Glycero-3-phosphoethanolamine + H+ + Hexadecenoate (n-C16:1) | cytosol | - | WP_088767260.1 | -
Lysophospholipase L2 (2-acylglycerophosphoethanolamine, n-C18:0) | 2-Acyl-sn-glycero-3-phosphoethanolamine (n-C18:0) + H2O -> Sn-Glycero-3-phosphoethanolamine + H+ + Octadecanoate (n-C18:0) | cytosol | 3.1.1.5 | WP_088767260.1 | -
Lysophospholipase L2 (2-acylglycerophosphoethanolamine, n-C18:1) | 2-Acyl-sn-glycero-3-phosphoethanolamine (n-C18:1) + H2O -> Sn-Glycero-3-phosphoethanolamine + H+ + Octadecenoate (n-C18:1) | cytosol | - | WP_088767260.1 | -
Lysophospholipase L2 (2-acylglycerophosphoglycerol, n-C12:0) | 2-Acyl-sn-glycero-3-phosphoglycerol (n-C12:0) + H2O -> Dodecanoate (n-C12:0) + Glycerophosphoglycerol + H+ | cytosol | - | WP_088767260.1 | -
Glycerophosphodiester phosphodiesterase (Glycerophosphoglycerol) | Glycerophosphoglycerol + H2O -> Glycerol + Glycerol 3-phosphate + H+ | cytosol | 3.1.4.46 | WP_088767378.1 or WP_088767497.1 | -
Lysophospholipase L2 (2-acylglycerophosphoglycerol, n-C14:0) | 2-Acyl-sn-glycero-3-phosphoglycerol (n-C14:0) + H2O -> Glycerophosphoglycerol + H+ + Tetradecanoate (n-C14:0) | cytosol | - | WP_088767260.1 | -
Lysophospholipase L2 (2-acylglycerophosphoglycerol, n-C14:1) | 2-Acyl-sn-glycero-3-phosphoglycerol (n-C14:1) + H2O -> Glycerophosphoglycerol + H+ + Tetradecenoate (n-C14:1) | cytosol | - | WP_088767260.1 | -
Lysophospholipase L2 (2-acylglycerophosphoglycerol, n-C16:0) | 2-Acyl-sn-glycero-3-phosphoglycerol (n-C16:0) + H2O -> Glycerophosphoglycerol + H+ + Hexadecanoate (n-C16:0) | cytosol | - | WP_088767260.1 | -
Lysophospholipase L2 (2-acylglycerophosphoglycerol, n-C16:1) | 2-Acyl-sn-glycero-3-phosphoglycerol (n-C16:1) + H2O -> Glycerophosphoglycerol + H+ + Hexadecenoate (n-C16:1) | cytosol | - | WP_088767260.1 | -
Lysophospholipase L2 (2-acylglycerophosphoglycerol, n-C18:0) | 2-Acyl-sn-glycero-3-phosphoglycerol (n-C18:0) + H2O -> Glycerophosphoglycerol + H+ + Octadecanoate (n-C18:0) | cytosol | - | WP_088767260.1 | -
Lysophospholipase L2 (2-acylglycerophosphoglycerol, n-C18:1) | 2-Acyl-sn-glycero-3-phosphoglycerol (n-C18:1) + H2O -> Glycerophosphoglycerol + H+ + Octadecenoate (n-C18:1) | cytosol | - | WP_088767260.1 | -
Phosphatidylglycerol phosphate phosphatase (periplasm, n-C14:0) | H2O + Phosphatidylglycerophosphate (didodecanoyl, n-C12:0) -> Phosphatidylglycerol (didodecanoyl, n-C12:0) + Phosphate | periplasm | 3.1.3.27 | WP_088767516.1 | -
Phospholipase A1 (phosphatidylglycerol, n-C12:0) (periplasm) | H2O + Phosphatidylglycerol (didodecanoyl, n-C12:0) -> 2-Acyl-sn-glycero-3-phosphoglycerol (n-C12:0) + Dodecanoate (n-C12:0) + H+ | periplasm | - | WP_088767204.1 | -
Phospholipase A2 (phosphatidylglycerol, n-C12:0) (periplasm) | H2O + Phosphatidylglycerol (didodecanoyl, n-C12:0) -> 1-Acyl-sn-glycero-3-phosphoglycerol (n-C12:0) + Dodecanoate (n-C12:0) + H+ | periplasm | - | WP_088767204.1 | -
Lysophospholipase L1 (2-acylglycerophosphoglycerol, n-C12:0) (periplasm) | 1-Acyl-sn-glycero-3-phosphoglycerol (n-C12:0) + H2O -> Dodecanoate (n-C12:0) + Glycerophosphoglycerol + H+ | periplasm | - | WP_088767799.1 | -
Glycerophosphodiester phosphodiesterase (Glycerophosphoglycerol) | Glycerophosphoglycerol + H2O -> Glycerol + Glycerol 3-phosphate + H+ | periplasm | 3.1.4.46 | WP_088767497.1 | -
Phosphatidylglycerol phosphate phosphatase (periplasm, n-C14:0) | H2O + Phosphatidylglycerophosphate (ditetradecanoyl, n-C14:0) -> Phosphatidylglycerol (ditetradecanoyl, n-C14:0) + Phosphate | periplasm | - | WP_088767516.1 | -
Phospholipase A1 (phosphatidylglycerol, n-C14:0) (periplasm) | H2O + Phosphatidylglycerol (ditetradecanoyl, n-C14:0) -> 2-Acyl-sn-glycero-3-phosphoglycerol (n-C14:0) + H+ + Tetradecanoate (n-C14:0) | periplasm | - | WP_088767204.1 | -
Phospholipase A2 (phosphatidylglycerol, n-C14:0) (periplasm) | H2O + Phosphatidylglycerol (ditetradecanoyl, n-C14:0) -> 1-Acyl-sn-glycero-3-phosphoglycerol (n-C14:0) + H+ + Tetradecanoate (n-C14:0) | periplasm | - | WP_088767204.1 | -
Lysophospholipase L1 (2-acylglycerophosphoglycerol, n-C14:0) (periplasm) | 1-Acyl-sn-glycero-3-phosphoglycerol (n-C14:0) + H2O -> Glycerophosphoglycerol + H+ + Tetradecanoate (n-C14:0) | periplasm | - | WP_088767799.1 | -
Phosphatidylglycerol phosphate phosphatase (periplasm, n-C14:1) | H2O + Phosphatidylglycerophosphate (ditetradec-7-enoyl, n-C14:1) -> Phosphatidylglycerol (ditetradec-7-enoyl, n-C14:1) + Phosphate | periplasm | - | WP_088767516.1 | -
Phospholipase A1 (phosphatidylglycerol, n-C14:1) (periplasm) | H2O + Phosphatidylglycerol (ditetradec-7-enoyl, n-C14:1) -> 2-Acyl-sn-glycero-3-phosphoglycerol (n-C14:1) + H+ + Tetradecenoate (n-C14:1) | periplasm | - | WP_088767204.1 | -
Phospholipase A2 (phosphatidylglycerol, n-C14:1) (periplasm) | H2O + Phosphatidylglycerol (ditetradec-7-enoyl, n-C14:1) -> 1-Acyl-sn-glycero-3-phosphoglycerol (n-C14:1) + H+ + Tetradecenoate (n-C14:1) | periplasm | - | WP_088767204.1 | -
Lysophospholipase L1 (2-acylglycerophosphoglycerol, n-C14:1) (periplasm) | 1-Acyl-sn-glycero-3-phosphoglycerol (n-C14:1) + H2O -> Glycerophosphoglycerol + H+ + Tetradecenoate (n-C14:1) | periplasm | - | WP_088767799.1 | -
Phosphatidylglycerol phosphate phosphatase (periplasm, n-C16:0) | H2O + Phosphatidylglycerophosphate (dihexadecanoyl, n-C16:0) -> Phosphatidylglycerol (dihexadecanoyl, n-C16:0) + Phosphate | periplasm | 3.1.3.27 | WP_088767516.1 | -
Phospholipase A1 (phosphatidylglycerol, n-C16:0) (periplasm) | H2O + Phosphatidylglycerol (dihexadecanoyl, n-C16:0) -> 2-Acyl-sn-glycero-3-phosphoglycerol (n-C16:0) + H+ + Hexadecanoate (n-C16:0) | periplasm | - | WP_088767204.1 | -
Phospholipase A2 (phosphatidylglycerol, n-C16:0) (periplasm) | H2O + Phosphatidylglycerol (dihexadecanoyl, n-C16:0) -> 1-Acyl-sn-glycero-3-phosphoglycerol (n-C16:0) + H+ + Hexadecanoate (n-C16:0) | periplasm | - | WP_088767204.1 | -
Lysophospholipase L1 (2-acylglycerophosphoglycerol, n-C16:0) (periplasm) | 1-Acyl-sn-glycero-3-phosphoglycerol (n-C16:0) + H2O -> Glycerophosphoglycerol + H+ + Hexadecanoate (n-C16:0) | periplasm | - | WP_088767799.1 | -
Phosphatidylglycerol phosphate phosphatase (periplasm, n-C16:1) | H2O + Phosphatidylglycerophosphate (dihexadec-9-enoyl, n-C16:1) -> Phosphatidylglycerol (dihexadec-9-enoyl, n-C16:1) + Phosphate | periplasm | 3.1.3.27 | WP_088767516.1 | -
Phospholipase A1 (phosphatidylglycerol, n-C16:1) (periplasm) | H2O + Phosphatidylglycerol (dihexadec-9-enoyl, n-C16:1) -> 2-Acyl-sn-glycero-3-phosphoglycerol (n-C16:1) + H+ + Hexadecenoate (n-C16:1) | periplasm | - | WP_088767204.1 | -
Phospholipase A2 (phosphatidylglycerol, n-C16:1) (periplasm) | H2O + Phosphatidylglycerol (dihexadec-9-enoyl, n-C16:1) -> 1-Acyl-sn-glycero-3-phosphoglycerol (n-C16:1) + H+ + Hexadecenoate (n-C16:1) | periplasm | - | WP_088767204.1 | -
Lysophospholipase L1 (2-acylglycerophosphoglycerol, n-C16:1) (periplasm) | 1-Acyl-sn-glycero-3-phosphoglycerol (n-C16:1) + H2O -> Glycerophosphoglycerol + H+ + Hexadecenoate (n-C16:1) | periplasm | - | WP_088767799.1 | -
Phosphatidylglycerol phosphate phosphatase (periplasm, n-C18:0) | H2O + Phosphatidylglycerophosphate (dioctadecanoyl, n-C18:0) -> Phosphatidylglycerol (dioctadecanoyl, n-C18:0) + Phosphate | periplasm | 3.1.3.27 | WP_088767516.1 | -
Phospholipase A1 (phosphatidylglycerol, n-C18:0) (periplasm) | H2O + Phosphatidylglycerol (dioctadecanoyl, n-C18:0) -> 2-Acyl-sn-glycero-3-phosphoglycerol (n-C18:0) + H+ + Octadecanoate (n-C18:0) | periplasm | - | WP_088767204.1 | -
Phospholipase A2 (phosphatidylglycerol, n-C18:0) (periplasm) | H2O + Phosphatidylglycerol (dioctadecanoyl, n-C18:0) -> 1-Acyl-sn-glycero-3-phosphoglycerol (n-C18:0) + H+ + Octadecanoate (n-C18:0) | periplasm | - | WP_088767204.1 | -
Lysophospholipase L1 (2-acylglycerophosphoglycerol, n-C18:0) (periplasm) | 1-Acyl-sn-glycero-3-phosphoglycerol (n-C18:0) + H2O -> Glycerophosphoglycerol + H+ + Octadecanoate (n-C18:0) | periplasm | - | WP_088767799.1 | -
Phosphatidylglycerol phosphate phosphatase (periplasm, n-C18:1) | H2O + Phosphatidylglycerophosphate (dioctadec-11-enoyl, n-C18:1) -> Phosphatidylglycerol (dioctadec-11-enoyl, n-C18:1) + Phosphate | periplasm | 3.1.3.27 | WP_088767516.1 | -
Phospholipase A1 (phosphatidylglycerol, n-C18:1) (periplasm) | H2O + Phosphatidylglycerol (dioctadec-11-enoyl, n-C18:1) -> 2-Acyl-sn-glycero-3-phosphoglycerol (n-C18:1) + H+ + Octadecenoate (n-C18:1) | periplasm | - | WP_088767204.1 | -
Phospholipase A2 (phosphatidylglycerol, n-C18:1) (periplasm) | H2O + Phosphatidylglycerol (dioctadec-11-enoyl, n-C18:1) -> 1-Acyl-sn-glycero-3-phosphoglycerol (n-C18:1) + H+ + Octadecenoate (n-C18:1) | periplasm | - | WP_088767204.1 | -
Lysophospholipase L1 (2-acylglycerophosphoglycerol, n-C18:1) (periplasm) | 1-Acyl-sn-glycero-3-phosphoglycerol (n-C18:1) + H2O -> Glycerophosphoglycerol + H+ + Octadecenoate (n-C18:1) | periplasm | - | WP_088767799.1 | -
Phospholipase A1 (phosphatidate, n-C12:0) (periplasm) | H2O + 1,2-didodecanoyl-sn-glycerol 3-phosphate -> 2-dodecanoyl-sn-glycerol 3-phosphate + Dodecanoate (n-C12:0) | periplasm | 3.1.1.32 | WP_088767204.1 | -
Phospholipase A1 (phosphatidate, n-C14:0) (periplasm) | H2O + 1,2-ditetradecanoyl-sn-glycerol 3-phosphate -> 2-tetradecanoyl-sn-glycerol 3-phosphate + Tetradecanoate (n-C14:0) | periplasm | 3.1.1.32 | WP_088767204.1 | -
Phospholipase A1 (phosphatidate, n-C14:1) (periplasm) | H2O + 1,2-ditetradec-7-enoyl-sn-glycerol 3-phosphate -> 2-tetradec-7-enoyl-sn-glycerol 3-phosphate + Tetradecenoate (n-C14:1) | periplasm | 3.1.1.32 | WP_088767204.1 | -
Phospholipase A1 (phosphatidate, n-C16:0) (periplasm) | H2O + 1,2-dihexadecanoyl-sn-glycerol 3-phosphate -> 2-hexadecanoyl-sn-glycerol 3-phosphate + Hexadecanoate (n-C16:0) | periplasm | 3.1.1.32 | WP_088767204.1 | -
Phospholipase A1 (phosphatidate, n-C16:1) (periplasm) | H2O + 1,2-dihexadec-9-enoyl-sn-glycerol 3-phosphate -> 2-hexadec-9-enoyl-sn-glycerol 3-phosphate + Hexadecenoate (n-C16:1) | periplasm | - | WP_088767204.1 | -
Phospholipase A1 (phosphatidate, n-C18:0) (periplasm) | H2O + 1,2-dioctadecanoyl-sn-glycerol 3-phosphate -> 2-octadecanoyl-sn-glycerol 3-phosphate + Octadecanoate (n-C18:0) | periplasm | 3.1.1.32 | WP_088767204.1 | -
Phospholipase A1 (phosphatidate, n-C18:1) (periplasm) | H2O + 1,2-dioctadec-11-enoyl-sn-glycerol 3-phosphate -> 2-octadec-11-enoyl-sn-glycerol 3-phosphate + Octadecenoate (n-C18:1) | periplasm | - | WP_088767204.1 | -
Phospholipase A1 (phosphatidylethanolamine, n-C12:0) (periplasm) | H2O + Phosphatidylethanolamine (didodecanoyl, n-C12:0) -> 2-Acyl-sn-glycero-3-phosphoethanolamine (n-C12:0) + Dodecanoate (n-C12:0) + H+ | periplasm | - | WP_088767204.1 | -
Phospholipase A1 (phosphatidylethanolamine, n-C14:0) (periplasm) | H2O + Phosphatidylethanolamine (ditetradecanoyl, n-C14:0) -> 2-Acyl-sn-glycero-3-phosphoethanolamine (n-C14:0) + H+ + Tetradecanoate (n-C14:0) | periplasm | - | WP_088767204.1 | -
Phospholipase A1 (phosphatidylethanolamine, n-C14:1) (periplasm) | H2O + Phosphatidylethanolamine (ditetradec-7-enoyl, n-C14:1) -> 2-Acyl-sn-glycero-3-phosphoethanolamine (n-C14:1) + H+ + Tetradecenoate (n-C14:1) | periplasm | - | WP_088767204.1 | -
Phospholipase A1 (phosphatidylethanolamine, n-C16:0) (periplasm) | H2O + Phosphatidylethanolamine (dihexadecanoyl, n-C16:0) -> 2-Acyl-sn-glycero-3-phosphoethanolamine (n-C16:0) + H+ + Hexadecanoate (n-C16:0) | periplasm | 3.1.1.32 | WP_088767204.1 | -
Phospholipase A1 (phosphatidylethanolamine, n-C16:1) (periplasm) | H2O + Phosphatidylethanolamine (dihexadec-9enoyl, n-C16:1) -> 2-Acyl-sn-glycero-3-phosphoethanolamine (n-C16:1) + H+ + Hexadecenoate (n-C16:1) | periplasm | - | WP_088767204.1 | -
Phospholipase A1 (phosphatidylethanolamine, n-C18:0) (periplasm) | H2O + Phosphatidylethanolamine (dioctadecanoyl, n-C18:0) -> 2-Acyl-sn-glycero-3-phosphoethanolamine (n-C18:0) + H+ + Octadecanoate (n-C18:0) | periplasm | 3.1.1.32 | WP_088767204.1 | -
Phospholipase A1 (phosphatidylethanolamine, n-C18:1) (periplasm) | H2O + Phosphatidylethanolamine (dioctadec-11-enoyl, n-C18:1) -> 2-Acyl-sn-glycero-3-phosphoethanolamine (n-C18:1) + H+ + Octadecenoate (n-C18:1) | periplasm | - | WP_088767204.1 | -
Phospholipase A2 (phosphatidate, n-C12:0) (periplasm) | H2O + 1,2-didodecanoyl-sn-glycerol 3-phosphate -> 1-dodecanoyl-sn-glycerol 3-phosphate + Dodecanoate (n-C12:0) + H+ | periplasm | 3.1.1.4 | WP_088767204.1 | -
Lysophospholipase L1 (2-acylglycerophosphotidate, n-C12:0) (periplasm) | 1-dodecanoyl-sn-glycerol 3-phosphate + H2O -> Dodecanoate (n-C12:0) + Glycerol 3-phosphate + H+ | periplasm | 3.1.1.5 | WP_088767799.1 | -
Phospholipase A2 (phosphatidate, n-C14:0) (periplasm) | H2O + 1,2-ditetradecanoyl-sn-glycerol 3-phosphate -> 1-tetradecanoyl-sn-glycerol 3-phosphate + H+ + Tetradecanoate (n-C14:0) | periplasm | 3.1.1.4 | WP_088767204.1 | -
Lysophospholipase L1 (2-acylglycerophosphotidate, n-C14:0) (periplasm) | 1-tetradecanoyl-sn-glycerol 3-phosphate + H2O -> Glycerol 3-phosphate + H+ + Tetradecanoate (n-C14:0) | periplasm | 3.1.1.5 | WP_088767799.1 | -
Phospholipase A2 (phosphatidate, n-C14:1) (periplasm) | H2O + 1,2-ditetradec-7-enoyl-sn-glycerol 3-phosphate -> 1-tetradec-7-enoyl-sn-glycerol 3-phosphate + H+ + Tetradecenoate (n-C14:1) | periplasm | 3.1.1.4 | WP_088767204.1 | -
Lysophospholipase L1 (2-acylglycerophosphotidate, n-C14:1) (periplasm) | 1-tetradec-7-enoyl-sn-glycerol 3-phosphate + H2O -> Glycerol 3-phosphate + H+ + Tetradecenoate (n-C14:1) | periplasm | 3.1.1.5 | WP_088767799.1 | -
Phospholipase A2 (phosphatidate, n-C16:0) (periplasm) | H2O + 1,2-dihexadecanoyl-sn-glycerol 3-phosphate -> 1-hexadecanoyl-sn-glycerol 3-phosphate + H+ + Hexadecanoate (n-C16:0) | periplasm | 3.1.1.4 | WP_088767204.1 | -
Lysophospholipase L1 (2-acylglycerophosphotidate, n-C16:0) (periplasm) | 1-hexadecanoyl-sn-glycerol 3-phosphate + H2O -> Glycerol 3-phosphate + H+ + Hexadecanoate (n-C16:0) | periplasm | 3.1.1.5 | WP_088767799.1 | -
Phospholipase A2 (phosphatidate, n-C16:1) (periplasm) | H2O + 1,2-dihexadec-9-enoyl-sn-glycerol 3-phosphate -> 1-hexadec-9-enoyl-sn-glycerol 3-phosphate + H+ + Hexadecenoate (n-C16:1) | periplasm | - | WP_088767204.1 | -
Lysophospholipase L1 (2-acylglycerophosphotidate, n-C16:1) (periplasm) | 1-hexadec-9-enoyl-sn-glycerol 3-phosphate + H2O -> Glycerol 3-phosphate + H+ + Hexadecenoate (n-C16:1) | periplasm | - | WP_088767799.1 | -
Phospholipase A2 (phosphatidate, n-C18:0) (periplasm) | H2O + 1,2-dioctadecanoyl-sn-glycerol 3-phosphate -> 1-octadecanoyl-sn-glycerol 3-phosphate + H+ + Octadecanoate (n-C18:0) | periplasm | 3.1.1.4 | WP_088767204.1 | -
Lysophospholipase L1 (2-acylglycerophosphotidate, n-C18:0) (periplasm) | 1-octadecanoyl-sn-glycerol 3-phosphate + H2O -> Glycerol 3-phosphate + H+ + Octadecanoate (n-C18:0) | periplasm | 3.1.1.5 | WP_088767799.1 | -
Phospholipase A2 (phosphatidate, n-C18:1) (periplasm) | H2O + 1,2-dioctadec-11-enoyl-sn-glycerol 3-phosphate -> 1-octadec-11-enoyl-sn-glycerol 3-phosphate + H+ + Octadecenoate (n-C18:1) | periplasm | - | WP_088767204.1 | -
Lysophospholipase L1 (2-acylglycerophosphotidate, n-C18:1) (periplasm) | 1-octadec-11-enoyl-sn-glycerol 3-phosphate + H2O -> Glycerol 3-phosphate + H+ + Octadecenoate (n-C18:1) | periplasm | - | WP_088767799.1 | -
Phospholipase A2 (phosphatidylethanolamine, n-C12:0) (periplasm) | H2O + Phosphatidylethanolamine (didodecanoyl, n-C12:0) -> 1-Acyl-sn-glycero-3-phosphoethanolamine (n-C12:0) + Dodecanoate (n-C12:0) + H+ | periplasm | - | WP_088767204.1 | -
Lysophospholipase L1 (2-acylglycerophosphoethanolamine, n-C12:0) (periplasm) | 1-Acyl-sn-glycero-3-phosphoethanolamine (n-C12:0) + H2O -> Dodecanoate (n-C12:0) + Sn-Glycero-3-phosphoethanolamine + H+ | periplasm | - | WP_088767799.1 | -
Glycerophosphodiester phosphodiesterase (Glycerophosphoethanolamine) | Sn-Glycero-3-phosphoethanolamine + H2O -> Ethanolamine + Glycerol 3-phosphate + H+ | periplasm | 3.1.4.46 | WP_088767497.1 | -
Phospholipase A2 (phosphatidylethanolamine, n-C14:0) (periplasm) | H2O + Phosphatidylethanolamine (ditetradecanoyl, n-C14:0) -> 1-Acyl-sn-glycero-3-phosphoethanolamine (n-C14:0) + H+ + Tetradecanoate (n-C14:0) | periplasm | - | WP_088767204.1 | -
Lysophospholipase L1 (2-acylglycerophosphoethanolamine, n-C14:0) (periplasm) | 1-Acyl-sn-glycero-3-phosphoethanolamine (n-C14:0) + H2O -> Sn-Glycero-3-phosphoethanolamine + H+ + Tetradecanoate (n-C14:0) | periplasm | - | WP_088767799.1 | -
Phospholipase A2 (phosphatidylethanolamine, n-C14:1) (periplasm) | H2O + Phosphatidylethanolamine (ditetradec-7-enoyl, n-C14:1) -> 1-Acyl-sn-glycero-3-phosphoethanolamine (n-C14:1) + H+ + Tetradecenoate (n-C14:1) | periplasm | - | WP_088767204.1 | -
Lysophospholipase L1 (2-acylglycerophosphoethanolamine, n-C14:1) (periplasm) | 1-Acyl-sn-glycero-3-phosphoethanolamine (n-C14:1) + H2O -> Sn-Glycero-3-phosphoethanolamine + H+ + Tetradecenoate (n-C14:1) | periplasm | - | WP_088767799.1 | -
Phospholipase A2 (phosphatidylethanolamine, n-C16:0) (periplasm) | H2O + Phosphatidylethanolamine (dihexadecanoyl, n-C16:0) -> 1-Acyl-sn-glycero-3-phosphoethanolamine (n-C16:0) + H+ + Hexadecanoate (n-C16:0) | periplasm | - | WP_088767204.1 | -
Lysophospholipase L1 (2-acylglycerophosphoethanolamine, n-C16:0) (periplasm) | 1-Acyl-sn-glycero-3-phosphoethanolamine (n-C16:0) + H2O -> Sn-Glycero-3-phosphoethanolamine + H+ + Hexadecanoate (n-C16:0) | periplasm | - | WP_088767799.1 | -
Phospholipase A2 (phosphatidylethanolamine, n-C16:1) (periplasm) | H2O + Phosphatidylethanolamine (dihexadec-9enoyl, n-C16:1) -> 1-Acyl-sn-glycero-3-phosphoethanolamine (n-C16:1) + H+ + Hexadecenoate (n-C16:1) | periplasm | - | WP_088767204.1 | -
Lysophospholipase L1 (2-acylglycerophosphoethanolamine, n-C16:1) (periplasm) | 1-Acyl-sn-glycero-3-phosphoethanolamine (n-C16:1) + H2O -> Sn-Glycero-3-phosphoethanolamine + H+ + Hexadecenoate (n-C16:1) | periplasm | - | WP_088767799.1 | -
Phospholipase A2 (phosphatidylethanolamine, n-C18:0) (periplasm) | H2O + Phosphatidylethanolamine (dioctadecanoyl, n-C18:0) -> 1-Acyl-sn-glycero-3-phosphoethanolamine (n-C18:0) + H+ + Octadecanoate (n-C18:0) | periplasm | - | WP_088767204.1 | -
Lysophospholipase L1 (2-acylglycerophosphoethanolamine, n-C18:0) (periplasm) | 1-Acyl-sn-glycero-3-phosphoethanolamine (n-C18:0) + H2O -> Sn-Glycero-3-phosphoethanolamine + H+ + Octadecanoate (n-C18:0) | periplasm | - | WP_088767799.1 | -
Phospholipase A2 (phosphatidylethanolamine, n-C18:1) (periplasm) | H2O + Phosphatidylethanolamine (dioctadec-11-enoyl, n-C18:1) -> 1-Acyl-sn-glycero-3-phosphoethanolamine (n-C18:1) + H+ + Octadecenoate (n-C18:1) | periplasm | - | WP_088767204.1 | -
Lysophospholipase L1 (2-acylglycerophosphoethanolamine, n-C18:1) (periplasm) | 1-Acyl-sn-glycero-3-phosphoethanolamine (n-C18:1) + H2O -> Sn-Glycero-3-phosphoethanolamine + H+ + Octadecenoate (n-C18:1) | periplasm | - | WP_088767799.1 | -